Pathway: Inositol phosphate metabolism - Frieseomelitta varia
KEGG pathway fvi00562
Organism: Frieseomelitta varia (Eukaryotes > Animals > Insects > Hymenoptera)
Projected from a reference pathway through KEGG orthologs, so not all of it need apply to this organism.
Class: Metabolism > Carbohydrate metabolism

Inositol phosphate metabolism, PI=> PIP2 => Ins(1,4,5)P3 => Ins(1,3,4,5)P4 (module M00130, complete in this genome):
(1) 1-Phosphatidyl-D-myo-inositol => 1-Phosphatidyl-1D-myo-inositol 4-phosphate. ATP + 1-Phosphatidyl-D-myo-inositol <=> ADP + 1-Phosphatidyl-1D-myo-inositol 4-phosphate (R03361, EC 2.7.1.67). Catalysed by phosphatidylinositol 4-kinase A: Pi4KIIIalpha (122527628); phosphatidylinositol 4-kinase type 2: Pi4KIIalpha (122536239); phosphatidylinositol 4-kinase B: fwd (122527328).
(2) 1-Phosphatidyl-1D-myo-inositol 4-phosphate => 1-Phosphatidyl-D-myo-inositol 4,5-bisphosphate. ATP + 1-Phosphatidyl-1D-myo-inositol 4-phosphate <=> ADP + 1-Phosphatidyl-D-myo-inositol 4,5-bisphosphate (R03469, EC 2.7.1.68). Catalysed by 1-phosphatidylinositol-4-phosphate 5-kinase: PIP5K59B (122529246).
(3) 1-Phosphatidyl-D-myo-inositol 4,5-bisphosphate => D-myo-Inositol 1,4,5-trisphosphate. 1-Phosphatidyl-D-myo-inositol 4,5-bisphosphate + H2O <=> D-myo-Inositol 1,4,5-trisphosphate + 1,2-Diacyl-sn-glycerol (R03435, EC 3.1.4.11). Catalysed by phosphatidylinositol phospholipase C, gamma-1: sl (122530135); phosphatidylinositol phospholipase C, beta: 122529167, Plc21C (122533495), 122533610; phosphatidylinositol phospholipase C, epsilon: 122529594.
(4) D-myo-Inositol 1,4,5-trisphosphate => 1D-myo-Inositol 1,3,4,5-tetrakisphosphate. ATP + D-myo-Inositol 1,4,5-trisphosphate <=> ADP + 1D-myo-Inositol 1,3,4,5-tetrakisphosphate (R03433, EC 2.7.1.127). Catalysed by 1D-myo-inositol-triphosphate 3-kinase: IP3K1 (122530527), IP3K2 (122535056).

Inositol phosphate metabolism, Ins(1,3,4,5)P4 => Ins(1,3,4)P3 => myo-inositol (module M00131, partly present):
(1) 1D-myo-Inositol 1,3,4,5-tetrakisphosphate => 1D-myo-Inositol 1,3,4-trisphosphate. 1D-myo-Inositol 1,3,4,5-tetrakisphosphate + H2O <=> 1D-myo-Inositol 1,3,4-trisphosphate + Orthophosphate (R03430, EC 3.1.3.56). Catalysed by inositol polyphosphate 5-phosphatase INPP5J/K: 122530513.
(2) 1D-myo-Inositol 1,3,4-trisphosphate => D-myo-Inositol 3,4-bisphosphate. 1D-myo-Inositol 1,3,4-trisphosphate + H2O <=> D-myo-Inositol 3,4-bisphosphate + Orthophosphate (R03427, EC 3.1.3.57). Catalysed by inositol polyphosphate 1-phosphatase: Ipp (122537177).
(3) D-myo-Inositol 3,4-bisphosphate => 1D-myo-Inositol 3-phosphate. D-myo-Inositol 3,4-bisphosphate + H2O <=> 1D-myo-Inositol 3-phosphate + Orthophosphate (R04372, EC 3.1.3.66). Catalysed by inositol polyphosphate-4-phosphatase: 122536375.
(4) 1D-myo-Inositol 3-phosphate => myo-Inositol. 1D-myo-Inositol 3-phosphate + H2O <=> myo-Inositol + Orthophosphate (R01187, EC 3.1.3.25). Catalysed by myo-inositol-1(or 4)-monophosphatase: 122532894, 122533029, 122533030.

Inositol phosphate metabolism, Ins(1,3,4)P3 => phytate (module M00132, partly present):
(1) 1D-myo-Inositol 1,3,4-trisphosphate => 1D-myo-Inositol 1,3,4,6-tetrakisphosphate. ATP + 1D-myo-Inositol 1,3,4-trisphosphate <=> ADP + 1D-myo-Inositol 1,3,4,6-tetrakisphosphate (R03429, EC 2.7.1.159). Catalysed by inositol-1,3,4-trisphosphate 5/6-kinase / inositol-tetrakisphosphate 1-kinase: 122536487.
(2) 1D-myo-Inositol 1,3,4,6-tetrakisphosphate => 1D-myo-Inositol 1,3,4,5,6-pentakisphosphate. ATP + 1D-myo-Inositol 1,3,4,6-tetrakisphosphate <=> ADP + 1D-myo-Inositol 1,3,4,5,6-pentakisphosphate (R03478, EC 2.7.1.140). Catalysed by inositol-polyphosphate multikinase: Ipk2 (122531082).
(3) 1D-myo-Inositol 1,3,4,5,6-pentakisphosphate => Phytic acid. Reaction R05202. No gene is listed for this step.

Further reactions:
* 1-Phosphatidyl-D-myo-inositol => Inositol 1-phosphate. 1-Phosphatidyl-D-myo-inositol + H2O <=> Inositol 1-phosphate + 1,2-Diacyl-sn-glycerol (R03332, EC 3.1.4.11). Catalysed by phosphatidylinositol phospholipase C, gamma-1: sl; phosphatidylinositol phospholipase C, beta: 122529167, Plc21C, 122533610; phosphatidylinositol phospholipase C, epsilon: 122529594.
* Inositol 1-phosphate => myo-Inositol. Inositol 1-phosphate + H2O <=> myo-Inositol + Orthophosphate (R01185, EC 3.1.3.25). Catalysed by myo-inositol-1(or 4)-monophosphatase: 122532894, 122533029, 122533030.
* myo-Inositol <=> 2,4,6/3,5-Pentahydroxycyclohexanone. myo-Inositol + NAD+ <=> 2,4,6/3,5-Pentahydroxycyclohexanone + NADH + H+ (R01183, EC 1.1.1.18). Catalysed by myo-inositol 2-dehydrogenase / D-chiro-inositol 1-dehydrogenase: 122535713.
* 3-Oxopropanoate => Acetyl-CoA. 3-Oxopropanoate + CoA + NAD+ <=> Acetyl-CoA + CO2 + NADH + H+ (R00705, EC 1.2.1.18, 1.2.1.27). Catalysed by malonate-semialdehyde dehydrogenase (acetylating) / methylmalonate-semialdehyde dehydrogenase: 122534723.
* 3-Oxopropanoate => Acetyl-CoA. 3-Oxopropanoate + CoA + NADP+ <=> Acetyl-CoA + CO2 + NADPH + H+ (R00706, EC 1.2.1.18). Catalysed by malonate-semialdehyde dehydrogenase (acetylating) / methylmalonate-semialdehyde dehydrogenase: 122534723.
* Glycerone phosphate => D-Glyceraldehyde 3-phosphate. D-Glyceraldehyde 3-phosphate <=> Glycerone phosphate (R01015, EC 5.3.1.1). Catalysed by triosephosphate isomerase (TIM): Tpi (122539207).
* myo-Inositol => D-Glucuronate. myo-Inositol + Oxygen <=> D-Glucuronate + H2O (R01184, EC 1.13.99.1). Catalysed by inositol oxygenase: Miox (122527785).
* myo-Inositol => 1-Phosphatidyl-D-myo-inositol. CDP-diacylglycerol + myo-Inositol <=> CMP + 1-Phosphatidyl-D-myo-inositol (R01802, EC 2.7.8.11). Catalysed by CDP-diacylglycerol--inositol 3-phosphatidyltransferase: Pis (122531462).
* 1-Phosphatidyl-D-myo-inositol => 1-Phosphatidyl-1D-myo-inositol 3-phosphate. ATP + 1-Phosphatidyl-D-myo-inositol <=> ADP + 1-Phosphatidyl-1D-myo-inositol 3-phosphate (R03362, EC 2.7.1.137, 2.7.1.154). Catalysed by phosphatidylinositol 3-kinase: Pi3K59F (122527475); phosphatidylinositol-4-phosphate 3-kinase: Pi3K68D (122528811).
* 1-Phosphatidyl-1D-myo-inositol 3-phosphate => 1-Phosphatidyl-D-myo-inositol. 1-Phosphatidyl-1D-myo-inositol 3-phosphate + H2O <=> 1-Phosphatidyl-D-myo-inositol + Orthophosphate (R03363, EC 3.1.3.67). Catalysed by phosphatidylinositol-3,4,5-trisphosphate 3-phosphatase and dual-specificity protein phosphatase PTEN: Pten (122535488).
* Phosphatidylinositol-3,4,5-trisphosphate => 1-Phosphatidyl-D-myo-inositol 4,5-bisphosphate. Phosphatidylinositol-3,4,5-trisphosphate + H2O <=> 1-Phosphatidyl-D-myo-inositol 4,5-bisphosphate + Orthophosphate (R04513, EC 3.1.3.67). Catalysed by phosphatidylinositol-3,4,5-trisphosphate 3-phosphatase and dual-specificity protein phosphatase PTEN: Pten.
* 1-Phosphatidyl-D-myo-inositol 4,5-bisphosphate => 1-Phosphatidyl-1D-myo-inositol 4-phosphate. 1-Phosphatidyl-D-myo-inositol 4,5-bisphosphate + H2O <=> 1-Phosphatidyl-1D-myo-inositol 4-phosphate + Orthophosphate (R04404, EC 3.1.3.36). Catalysed by inositol polyphosphate 5-phosphatase INPP5B/F: Ocrl (122527321); inositol polyphosphate 5-phosphatase INPP5E: INPP5E (122537896); synaptojanin: Synj (122529337).
* 1-Phosphatidyl-1D-myo-inositol 4-phosphate => 1-Phosphatidyl-1D-myo-inositol 3,4-bisphosphate. ATP + 1-Phosphatidyl-1D-myo-inositol 4-phosphate <=> ADP + 1-Phosphatidyl-1D-myo-inositol 3,4-bisphosphate (R05795, EC 2.7.1.154). Catalysed by phosphatidylinositol-4-phosphate 3-kinase: Pi3K68D.
* 1-Phosphatidyl-1D-myo-inositol 3,4-bisphosphate => 1-Phosphatidyl-1D-myo-inositol 3-phosphate. 1-Phosphatidyl-1D-myo-inositol 3,4-bisphosphate + H2O <=> 1-Phosphatidyl-1D-myo-inositol 3-phosphate + Orthophosphate (R07299, EC 3.1.3.66). Catalysed by inositol polyphosphate-4-phosphatase: 122536375.
* 1-Phosphatidyl-1D-myo-inositol 3-phosphate => 1-Phosphatidyl-1D-myo-inositol 3,5-bisphosphate. ATP + 1-Phosphatidyl-1D-myo-inositol 3-phosphate <=> ADP + 1-Phosphatidyl-1D-myo-inositol 3,5-bisphosphate (R05802, EC 2.7.1.150). Catalysed by 1-phosphatidylinositol-3-phosphate 5-kinase: fab1 (122531272).
* 1-Phosphatidyl-1D-myo-inositol 3,5-bisphosphate => 1-Phosphatidyl-1D-myo-inositol 5-phosphate. 1-Phosphatidyl-1D-myo-inositol 3,5-bisphosphate + H2O <=> 1-Phosphatidyl-1D-myo-inositol 5-phosphate + Orthophosphate (R10928, EC 3.1.3.95). Catalysed by myotubularin-related protein 1/2: mtm (122535589); myotubularin-related protein 3/4: 122531463; myotubularin-related protein 6/7/8: Mtmr6 (122533455); myotubularin-related protein 14: EDTP (122539110).
* 1-Phosphatidyl-1D-myo-inositol 5-phosphate => 1-Phosphatidyl-D-myo-inositol 4,5-bisphosphate. ATP + 1-Phosphatidyl-1D-myo-inositol 5-phosphate <=> ADP + 1-Phosphatidyl-D-myo-inositol 4,5-bisphosphate (R05803, EC 2.7.1.149). Catalysed by 1-phosphatidylinositol-5-phosphate 4-kinase: PIP4K (122528047).
* 1-Phosphatidyl-D-myo-inositol 4,5-bisphosphate => Phosphatidylinositol-3,4,5-trisphosphate. ATP + 1-Phosphatidyl-D-myo-inositol 4,5-bisphosphate <=> ADP + Phosphatidylinositol-3,4,5-trisphosphate (R04545, EC 2.7.1.153). Catalysed by phosphatidylinositol-4,5-bisphosphate 3-kinase catalytic subunit alpha/beta/delta: Pi3K92E (122536555).
* Phosphatidylinositol-3,4,5-trisphosphate => 1-Phosphatidyl-1D-myo-inositol 3,4-bisphosphate. Phosphatidylinositol-3,4,5-trisphosphate + H2O <=> 1-Phosphatidyl-1D-myo-inositol 3,4-bisphosphate + Orthophosphate (R09827, EC 3.1.3.36). Catalysed by inositol polyphosphate 5-phosphatase INPP5B/F: Ocrl; inositol polyphosphate 5-phosphatase INPP5E: INPP5E; synaptojanin: Synj.
* 1-Phosphatidyl-1D-myo-inositol 3,5-bisphosphate => 1-Phosphatidyl-1D-myo-inositol 3-phosphate. 1-Phosphatidyl-1D-myo-inositol 3,5-bisphosphate + H2O <=> 1-Phosphatidyl-1D-myo-inositol 3-phosphate + Orthophosphate (R12124, EC 3.1.3.-). Catalysed by phosphatidylinositol 3,5-bisphosphate 5-phosphatase: FIG4 (122538413).
* 1-Phosphatidyl-1D-myo-inositol 4-phosphate => 1-Phosphatidyl-D-myo-inositol. 1-Phosphatidyl-1D-myo-inositol 4-phosphate + H2O <=> 1-Phosphatidyl-D-myo-inositol + Orthophosphate (R11680, EC 3.1.3.-). Catalysed by phosphatidylinositol 4-phosphatase: Sac1 (122534715); phosphatidylinositol 4-phosphatase: sp3 (122531722).
* D-myo-Inositol 1,4,5-trisphosphate => 1D-myo-Inositol 1,4-bisphosphate. D-myo-Inositol 1,4,5-trisphosphate + H2O <=> 1D-myo-Inositol 1,4-bisphosphate + Orthophosphate (R03394, EC 3.1.3.56). Catalysed by inositol polyphosphate 5-phosphatase INPP5J/K: 122530513.
* 1D-myo-Inositol 1,4-bisphosphate => myo-Inositol 4-phosphate. 1D-myo-Inositol 1,4-bisphosphate + H2O <=> myo-Inositol 4-phosphate + Orthophosphate (R03393, EC 3.1.3.57). Catalysed by inositol polyphosphate 1-phosphatase: Ipp.
* myo-Inositol 4-phosphate => myo-Inositol. myo-Inositol 4-phosphate + H2O <=> myo-Inositol + Orthophosphate (R01186, EC 3.1.3.25). Catalysed by myo-inositol-1(or 4)-monophosphatase: 122532894, 122533029, 122533030.
* D-myo-Inositol 1,4,5-trisphosphate => 1D-myo-Inositol 1,4,5,6-tetrakisphosphate. ATP + D-myo-Inositol 1,4,5-trisphosphate <=> ADP + 1D-myo-Inositol 1,4,5,6-tetrakisphosphate (R05800, EC 2.7.1.151). Catalysed by inositol-polyphosphate multikinase: Ipk2.
* 1D-myo-Inositol 1,4,5,6-tetrakisphosphate => 1D-myo-Inositol 1,3,4,5,6-pentakisphosphate. ATP + 1D-myo-Inositol 1,4,5,6-tetrakisphosphate <=> ADP + 1D-myo-Inositol 1,3,4,5,6-pentakisphosphate (R05801, EC 2.7.1.151). Catalysed by inositol-polyphosphate multikinase: Ipk2.
* 1D-myo-Inositol 1,3,4,5-tetrakisphosphate => D-myo-Inositol 1,4,5-trisphosphate. 1D-myo-Inositol 1,3,4,5-tetrakisphosphate + H2O <=> D-myo-Inositol 1,4,5-trisphosphate + Orthophosphate (R03434, EC 3.1.3.62). Catalysed by multiple inositol-polyphosphate phosphatase / 2,3-bisphosphoglycerate 3-phosphatase: 122537862, Mipp2 (122529919), 122536098.
* 1D-myo-Inositol 1,3,4-trisphosphate => 1D-myo-Inositol 1,3,4,5-tetrakisphosphate. ATP + 1D-myo-Inositol 1,3,4-trisphosphate <=> ADP + 1D-myo-Inositol 1,3,4,5-tetrakisphosphate (R03428, EC 2.7.1.159). Catalysed by inositol-1,3,4-trisphosphate 5/6-kinase / inositol-tetrakisphosphate 1-kinase: 122536487.
* 1D-myo-Inositol 3,4,5,6-tetrakisphosphate <=> 1D-myo-Inositol 1,3,4,5,6-pentakisphosphate. ATP + 1D-myo-Inositol 3,4,5,6-tetrakisphosphate <=> ADP + 1D-myo-Inositol 1,3,4,5,6-pentakisphosphate (R03479, EC 2.7.1.134). Catalysed by inositol-1,3,4-trisphosphate 5/6-kinase / inositol-tetrakisphosphate 1-kinase: 122536487.
* D-Glucose 6-phosphate <=> 1D-myo-Inositol 3-phosphate (R07324, EC 5.5.1.4). Catalysed by myo-inositol-1-phosphate synthase: Inos (122530675).
* 1D-chiro-Inositol <=> 1-Keto-D-chiro-inositol. 1D-chiro-Inositol + NAD+ <=> 1-Keto-D-chiro-inositol + NADH + H+ (R09951, EC 1.1.1.369). Catalysed by myo-inositol 2-dehydrogenase / D-chiro-inositol 1-dehydrogenase: 122535713.

Modules complete in this genome:
* Inositol phosphate metabolism, PI=> PIP2 => Ins(1,4,5)P3 => Ins(1,3,4,5)P4 (M00130)
